A KEGG organism pathway
Organism: Thermocrinis ruber (Prokaryotes > Bacteria > Aquificota > Thermocrinis)
Projected from a reference pathway through KEGG orthologs, so not all of it need apply to this organism.

[Reactions]
di-trans,poly-cis-Undecaprenyl diphosphate => di-trans,poly-cis-Undecaprenyl phosphate. di-trans,poly-cis-Undecaprenyl diphosphate + H2O <=> di-trans,poly-cis-Undecaprenyl phosphate + Orthophosphate (R05627, EC 3.6.1.27). Catalysed by undecaprenyl-diphosphatase: THERU_01840.

Name of this pathway: Teichoic acid biosynthesis - Thermocrinis ruber
KEGG pathway trd00552
Class: Metabolism > Glycan biosynthesis and metabolism
